Protein translocation > chloroplast > inner envelope Sec2 post-import insertion system
Salvia bowleyana, MapMan bin assignment (PLAZA 5.0)

Identifier: 23.1.4
Parent bin: Protein translocation > chloroplast
Child terms with annotated genes: Protein translocation > chloroplast > inner envelope Sec2 post-import insertion system > component SecY2 (1); Protein translocation > chloroplast > inner envelope Sec2 post-import insertion system > component SecE2 (2)

Protein translocation > chloroplast > inner envelope Sec2 post-import insertion system > component SecY2 (1):
SalBow6G0673

Protein translocation > chloroplast > inner envelope Sec2 post-import insertion system > component SecE2 (2):
SalBow5G3345 SalBow5G2820
